Organism: Flavobacterium nackdongense. Proteins placed by automatic annotation (unreviewed entries).

Other members. Genes: efp (E1750_01595, A0A4P6YA09)

Pathway: polypeptide chain elongation (protein biosynthesis) in Flavobacterium nackdongense.
